Ubiquinone and other terpenoid-quinone biosynthesis - Methanobacterium lacus
KEGG pathway mel00130
Organism: Methanobacterium lacus (Prokaryotes > Archaea > Methanobacteriota > Methanobacterium)
The steps and any description are KEGG's general ones. This genome's genes are matched to them by orthology.
Class: Metabolism > Metabolism of cofactors and vitamins

Ubiquinone (UQ), also called coenzyme Q, and plastoquinone (PQ) are electron carriers in oxidative phosphorylation and photosynthesis, respectively. The quinoid nucleus of ubiquinone is derived from the shikimate pathway; 4-hydroxybenzoate is directly formed from chorismate in bacteria, while it can be formed from either chorismate or tyrosine in yeast. The following biosynthesis of terpenoid moiety involves reactions of prenylation, decarboxylation, and three hydroxylations alternating with three methylations. The order of these reactions are somewhat different between bacteria and yeast. Phylloquinone (vitamin K1), menaquinone (vitamin K2), and tocopherol (vitamin E) are fat-soluble vitamins. Phylloquinone is a compound present in all photosynthetic plants serving as a cofactor for photosystem I-mediated electron transport. Menaquinone is an obligatory component of the electron-transfer pathway in bacteria.

Reactions
* 2,3-Dimethyl-5-phytylquinol <=> gamma-Tocopherol (R07502, EC 5.5.1.24). Catalysed by tocopherol cyclase: Metbo_1072.
* 2-Methyl-6-phytylquinol <=> delta-Tocopherol (R07503, EC 5.5.1.24). Catalysed by tocopherol cyclase: Metbo_1072.
* 6-Geranylgeranyl-2,3-dimethylbenzene-1,4-diol => gamma-Tocotrienol. gamma-Tocotrienol <=> 6-Geranylgeranyl-2,3-dimethylbenzene-1,4-diol (R10624, EC 5.5.1.24). Catalysed by tocopherol cyclase: Metbo_1072.
* 6-Geranylgeranyl-2-methylbenzene-1,4-diol => delta-Tocotrienol. delta-Tocotrienol <=> 6-Geranylgeranyl-2-methylbenzene-1,4-diol (R10623, EC 5.5.1.24). Catalysed by tocopherol cyclase: Metbo_1072.
* 1,4-Dihydroxy-2-naphthoate + all-trans-Polyprenyl diphosphate => Demethylmenaquinol. all-trans-Polyprenyl diphosphate + 1,4-Dihydroxy-2-naphthoate <=> Demethylmenaquinol + Diphosphate + CO2 (R10757, EC 2.5.1.74). Catalysed by 1,4-dihydroxy-2-naphthoate polyprenyltransferase: Metbo_2001, Metbo_2002.
* 4-Hydroxy-3-polyprenylbenzoate => 2-Polyprenylphenol. 2-Polyprenylphenol + CO2 <=> 4-Hydroxy-3-polyprenylbenzoate (R04985, EC 4.1.1.98). Catalysed by flavin prenyltransferase: Metbo_0989.

Compounds on the reference map, across all species
L-Tyrosine; 4-Hydroxybenzoate; p-Coumaroyl-CoA; Chorismate; Geranyl diphosphate; Geranylgeranyl diphosphate; Ubiquinol; Ubiquinone; trans-Cinnamate; Homogentisate; 4-Coumarate; Menaquinone; Isochorismate; 3-(4-Hydroxyphenyl)pyruvate; Phylloquinone; alpha-Tocopherol; gamma-Tocopherol; 2-Succinylbenzoate; 4-Hydroxybenzoyl-CoA; 2-Succinylbenzoyl-CoA; Phylloquinol; 1,4-Dihydroxy-2-naphthoate; (R)-3-(4-Hydroxyphenyl)lactate; 4-(beta-D-Glucosyloxy)benzoate; all-trans-Nonaprenyl diphosphate; Phytyl diphosphate; 2-Polyprenylphenol; (1R,6R)-6-Hydroxy-2-succinylcyclohexa-2,4-diene-1-carboxylate; Menaquinol; all-trans-Polyprenyl diphosphate; 4-Hydroxy-3-polyprenylbenzoate; Vitamin K1 epoxide; Spirodilactone; Geranylhydroquinone; 2-Phytyl-1,4-naphthoquinone; delta-Tocopherol; beta-Tocopherol; alpha-Tocotrienol; beta-Tocotrienol; gamma-Tocotrienol; delta-Tocotrienol; 1,4-Dihydroxy-2-naphthoyl-CoA; 2-Methyl-6-phytylquinol; 2,3-Dimethyl-5-phytylquinol; 2-Succinyl-5-enolpyruvyl-6-hydroxy-3-cyclohexene-1-carboxylate; Plastoquinol-9; Futalosine; Dehypoxanthine futalosine; Cyclic dehypoxanthine futalosine; 1,4-Dihydroxy-6-naphthoate; Shikonin; 2-Polyprenyl-6-hydroxyphenol; 2-Polyprenyl-6-methoxyphenol; 3,4-Dihydroxy-5-polyprenylbenzoate; 3-Methoxy-4-hydroxy-5-polyprenylbenzoate; 2-Polyprenyl-3-methyl-6-methoxy-1,4-benzoquinone; 2-Polyprenyl-3-methyl-5-hydroxy-6-methoxy-1,4-benzoquinone; 2-Methyl-6-solanyl-1,4-benzoquinol; Geranyl-hydroxybenzoate; 3''-Hydroxy-geranylhydroquinone; Deoxyshikonin; Dihydroechinofuran; Dihydroshikonofuran; Demethylmenaquinol; 2-Methoxy-6-all-trans-polyprenyl-1,4-benzoquinol; 5-Methoxy-2-methyl-3-(all-trans-polyprenyl)benzene-1,4-diol; 2,3-Epoxymenaquinone; 6-Geranylgeranyl-2-methylbenzene-1,4-diol; 6-Geranylgeranyl-2,3-dimethylbenzene-1,4-diol; 3-[(1-Carboxyvinyl)oxy]benzoate; 6-Amino-6-deoxyfutalosine; Demethylphylloquinol; 3-Demethylubiquinol; 2-Carboxy-1,4-naphthoquinone

Related pathways
* Oxidative phosphorylation; Phenylalanine, tyrosine and tryptophan biosynthesis; Terpenoid backbone biosynthesis
